AGORA2 Pseudoalteromonas arctica MelAa3: Glycerophospholipid metabolism (part 1 of 2)
Organism: Pseudoalteromonas arctica MelAa3
176 reactions and 26 genes.
Reactions are grouped by the subsystem they have in other AGORA2 strains.

1. 14-methyl-hexa-decanoyl-ACP[acyl-carrier-protein] transferase (AIHPDCOATA), EC 2.3.1.180
   14-methyl-hexa-decanoyl-ACP + CoA <=> acyl carrier protein + fa12coa,Anteiso-C17:0 CoA Anteisoheptadecanoyl-CoA  (cytoplasm)
   Genes: CXF75_RS05905
   MetaNetX MNXR53361

2. 2-methylbutanoyl-CoA[acyl-carrier-protein] transferase (2MBCOATA), EC 2.3.1.180
   2-methylbutanoyl-CoA(4-) + acyl carrier protein <=> 2-methylbutanoyl-ACP,2-methylbutyryl-ACP + CoA  (cytoplasm)
   Genes: CXF75_RS05905
   MetaNetX MNXR53357

3. 12-methyl-tetra-decanoyl-ACP[acyl-carrier-protein] transferase (AIPDCOATA), EC 2.3.1.180
   12-methyl-tetra-decanoyl-ACP + CoA <=> acyl carrier protein + fa4coa,Anteiso-C15:0 CoA Anteisopentadecanoyl-CoA  (cytoplasm)
   Genes: CXF75_RS05905
   MetaNetX MNXR53360

4. 2-methylpropionyl-CoA[acyl-carrier-protein] transferase (IBCOATA), EC 2.3.1.180
   acyl carrier protein + isobutyryl-CoA(4-) <=> 2-methylpropionyl-ACP,isobutyryl-ACP + CoA  (cytoplasm)
   Genes: CXF75_RS05905
   MetaNetX MNXR53359

5. 14-methyl-pentadecanoyl-ACP[acyl-carrier-protein] transferase (IHDCOATA), EC 2.3.1.180
   14-methyl-pentadecanoyl-ACP + CoA <=> acyl carrier protein + fa6coa,Iso-C16:0 CoA Isohexadecanoyl-CoA  (cytoplasm)
   Genes: CXF75_RS05905
   MetaNetX MNXR53365

6. 15-methyl-hexa-decanoyl-ACP[acyl-carrier-protein] transferase (IHPDCOATA), EC 2.3.1.180
   15-methyl-hexa-decanoyl-ACP + CoA <=> acyl carrier protein + fa11coa, Iso-C17:0 CoA Isoheptadecanoyl-CoA  (cytoplasm)
   Genes: CXF75_RS05905
   MetaNetX MNXR53363

7. 13-methyl-tetra-decanoyl-ACP[acyl-carrier-protein] transferase (IPDCOATA), EC 2.3.1.180
   13-methyl-tetra-decanoyl-ACP + CoA <=> acyl carrier protein + fa3coa,Iso-C15:0 CoA Isopentadecanoyl-CoA  (cytoplasm)
   Genes: CXF75_RS05905
   MetaNetX MNXR53362

8. 12-methyl-tridecanoyl-ACP[acyl-carrier-protein] transferase (ITDCOATA), EC 2.3.1.180
   12-methyl-tridecanoyl-ACP + CoA <=> acyl carrier protein + fa1coa,Iso-C14:0 CoA Isotetradecanoyl-CoA  (cytoplasm)
   Genes: CXF75_RS05905
   MetaNetX MNXR53364

9. 3-methylbutanoyl-CoA[acyl-carrier-protein] transferase (IVCOATA), EC 2.3.1.180
   acyl carrier protein + Isovaleryl-CoA <=> 3-methylbutanoyl-ACP,isovaleryl-ACP + CoA  (cytoplasm)
   Genes: CXF75_RS05905
   MetaNetX MNXR53358

10. hexadecanoyl-ACP[acyl-carrier-protein] transferase (PMTCOATA), EC 2.3.1.180
   CoA + Palmitoyl-ACP (n-C16:0ACP) <=> acyl carrier protein + Palmitoyl-CoA (n-C16:0CoA)  (cytoplasm)
   Genes: CXF75_RS05905
   MetaNetX MNXR78083

11. stearyl-ACP[acyl-carrier-protein] transferase (STCOATA), EC 2.3.1.180
   CoA + Octadecanoyl-ACP (n-C18:0ACP) <=> acyl carrier protein + Stearoyl-CoA (n-C18:0CoA)  (cytoplasm)
   Genes: CXF75_RS05905
   MetaNetX MNXR53368

12. tetradecanoyl-ACP[acyl-carrier-protein] transferase (TDCOATA), EC 2.3.1.180
   CoA + Myristoyl-ACP (n-C14:0ACP) <=> acyl carrier protein + Tetradecanoyl-CoA (n-C14:0CoA)  (cytoplasm)
   Genes: CXF75_RS05905
   MetaNetX MNXR53366

13. myristoyl-1-acylglycerol-3-phosphate O-acyltransferase (ACOAAGPAT140), EC 2.3.1.51
   1-tetradecanoyl-sn-glycerol 3-phosphate + Tetradecanoyl-CoA (n-C14:0CoA) => CoA + 1,2-ditetradecanoyl-sn-glycerol 3-phosphate  (cytoplasm)
   Genes: CXF75_RS08035 or CXF75_RS19040
   MetaNetX MNXR94333

14. CDP-diacylglycerol synthetase (n-C14:0) (DASYN140), EC 2.7.7.41
   CTP + H+ + 1,2-ditetradecanoyl-sn-glycerol 3-phosphate => CDP-1,2-ditetradecanoylglycerol + Diphosphate  (cytoplasm)
   Genes: CXF75_RS14275
   MetaNetX MNXR82152

15. Phosphatidylglycerol synthase (n-C14:0) (PGSA140), EC 2.7.8.5
   CDP-1,2-ditetradecanoylglycerol + Glycerol 3-phosphate => CMP + H+ + Phosphatidylglycerophosphate (ditetradecanoyl, n-C14:0)  (cytoplasm)
   Genes: CXF75_RS10690 or CXF75_RS02315
   MetaNetX MNXR69693

16. phosphatidylglycerol phosphate phosphatase (n-C14:0) (PGPP140), EC 3.1.3.27
   H2O + Phosphatidylglycerophosphate (ditetradecanoyl, n-C14:0) => Phosphatidylglycerol (ditetradecanoyl, n-C14:0) + phosphate  (cytoplasm)
   Genes: CXF75_RS07370
   MetaNetX MNXR94243

17. Phosphatidylserine syntase (n-C14:0) (PSSA140), EC 2.7.8.8
   CDP-1,2-ditetradecanoylglycerol + L-serine => CMP + H+ + phosphatidylserine (ditetradecanoyl, n-C14:0)  (cytoplasm)
   Genes: CXF75_RS01895
   MetaNetX MNXR69813

18. Phosphatidylserine decarboxylase (n-C14:0) (PSD140), EC 4.1.1.65
   H+ + phosphatidylserine (ditetradecanoyl, n-C14:0) => CO2 + phosphatidylethanolamine (ditetradecanoyl, n-C14:0)  (cytoplasm)
   Genes: CXF75_RS12610
   MetaNetX MNXR69802

19. stearoyl-1-acylglycerol-3-phosphate O-acyltransferase (ACOAAGPAT180), EC 2.3.1.51
   1-octadecanoyl-sn-glycerol 3-phosphate + Stearoyl-CoA (n-C18:0CoA) => CoA + 1,2-dioctadecanoyl-sn-glycerol 3-phosphate  (cytoplasm)
   Genes: CXF75_RS08035 or CXF75_RS19040
   MetaNetX MNXR94334

20. CDP-diacylglycerol synthetase (n-C18:0) (DASYN180), EC 2.7.7.41
   CTP + H+ + 1,2-dioctadecanoyl-sn-glycerol 3-phosphate => CDP-1,2-dioctadecanoylglycerol + Diphosphate  (cytoplasm)
   Genes: CXF75_RS14275
   MetaNetX MNXR82154

21. Phosphatidylglycerol synthase (n-C18:0) (PGSA180), EC 2.7.8.5
   CDP-1,2-dioctadecanoylglycerol + Glycerol 3-phosphate => CMP + H+ + Phosphatidylglycerophosphate (dioctadecanoyl, n-C18:0)  (cytoplasm)
   Genes: CXF75_RS10690 or CXF75_RS02315
   MetaNetX MNXR69698

22. phosphatidylglycerol phosphate phosphatase (n-C18:0) (PGPP180), EC 3.1.3.27
   H2O + Phosphatidylglycerophosphate (dioctadecanoyl, n-C18:0) => Phosphatidylglycerol (dioctadecanoyl, n-C18:0) + phosphate  (cytoplasm)
   Genes: CXF75_RS07370
   MetaNetX MNXR69686

23. stearoyl-cardiolipin synthase (CLPNS180), EC 2.7.8.-
   2 Phosphatidylglycerol (dioctadecanoyl, n-C18:0) <=> cardiolipin (tetraoctadecanoyl, n-C18:0) + Glycerol  (cytoplasm)
   MetaNetX MNXR80555

24. anteisoheptadecanoyl-cardiolipin synthase (CLPNSAI17), EC 2.7.8.-
   2 Phosphatidylglycerol (14-methyl-hexadecanoyl, anteiso-C17) <=> cardiolipin (14-methyl-hexadecanoyl, anteiso-C17) + Glycerol  (cytoplasm)
   MetaNetX MNXR80557

25. isoheptadecanoyl-cardiolipin synthase (CLPNSI17), EC 2.7.8.-
   2 Phosphatidylglycerol (15-methyl-hexadecanoyl, iso-C17) <=> cardiolipin (15-methyl-hexadecanoyl, iso-C17) + Glycerol  (cytoplasm)
   MetaNetX MNXR80556

26. Glycerol Kinase (GLYK), EC 2.7.1.30
   ATP + Glycerol => ADP + Glycerol 3-phosphate + H+  (cytoplasm)
   Genes: CXF75_RS11290
   Rhea 21647; KEGG R00847; MetaNetX MNXR100348

27. glycerol-3-phosphate acyltransferase (C12:0) (G3PAT120), EC 2.3.1.15
   Dodecanoyl-ACP (n-C12:0ACP) + Glycerol 3-phosphate => 1-acyl-sn-glycerol 3-phosphate(2-) + acyl carrier protein  (cytoplasm)
   Genes: CXF75_RS20185 or (CXF75_RS09660 and CXF75_RS05900)
   MetaNetX MNXR55513

28. 1-tetradecanoyl-sn-glycerol 3-phosphate O-acyltransferase (n-C12:0) (AGPAT120), EC 2.3.1.51
   1-acyl-sn-glycerol 3-phosphate(2-) + Dodecanoyl-ACP (n-C12:0ACP) => acyl carrier protein + 1,2-didodecanoyl-sn-glycerol 3-phosphate  (cytoplasm)
   Genes: CXF75_RS19040 or CXF75_RS08035
   MetaNetX MNXR68311

29. CDP-diacylglycerol synthetase (n-C12:0) (DASYN120), EC 2.7.7.41
   CTP + H+ + 1,2-didodecanoyl-sn-glycerol 3-phosphate => CDP-1,2-didodecanoylglycerol + Diphosphate  (cytoplasm)
   Genes: CXF75_RS14275
   MetaNetX MNXR68647

30. Phosphatidylglycerol synthase (n-C12:0) (PGSA120), EC 2.7.8.5
   CDP-1,2-didodecanoylglycerol + Glycerol 3-phosphate => CMP + H+ + Phosphatidylglycerophosphate (didodecanoyl, n-C12:0)  (cytoplasm)
   Genes: CXF75_RS02315 or CXF75_RS10690
   MetaNetX MNXR69692

31. phosphatidylglycerol phosphate phosphatase (n-C14:0) (PGPP120), EC 3.1.3.27
   H2O + Phosphatidylglycerophosphate (didodecanoyl, n-C12:0) => Phosphatidylglycerol (didodecanoyl, n-C12:0) + phosphate  (cytoplasm)
   Genes: CXF75_RS07370
   MetaNetX MNXR69680

32. Phosphatidylserine syntase (n-C12:0) (PSSA120), EC 2.7.8.8
   CDP-1,2-didodecanoylglycerol + L-serine => CMP + H+ + phosphatidylserine (didodecanoyl, n-C12:0)  (cytoplasm)
   Genes: CXF75_RS01895
   MetaNetX MNXR69812

33. Phosphatidylserine decarboxylase (n-C12:0) (PSD120), EC 4.1.1.65
   H+ + phosphatidylserine (didodecanoyl, n-C12:0) => CO2 + phosphatidylethanolamine (didodecanoyl, n-C12:0)  (cytoplasm)
   Genes: CXF75_RS12610
   MetaNetX MNXR84034

34. Lysophospholipase L1 (2-acylglycerophosphotidate, n-C12:0) (LPLIPAL1A120), EC 3.1.1.5
   1-acyl-sn-glycerol 3-phosphate(2-) + H2O => laurate + Glycerol 3-phosphate + H+  (cytoplasm)
   Genes: CXF75_RS16970 or CXF75_RS19620
   MetaNetX MNXR3269

35. glycerol-3-phosphate acyltransferase (C14:0) (G3PAT140), EC 2.3.1.15
   Glycerol 3-phosphate + Myristoyl-ACP (n-C14:0ACP) => 1-tetradecanoyl-sn-glycerol 3-phosphate + acyl carrier protein  (cytoplasm)
   Genes: CXF75_RS20185 or (CXF75_RS05900 and CXF75_RS09660)
   MetaNetX MNXR69065

36. 1-tetradecanoyl-sn-glycerol 3-phosphate O-acyltransferase (n-C14:0) (AGPAT140), EC 2.3.1.51
   1-tetradecanoyl-sn-glycerol 3-phosphate + Myristoyl-ACP (n-C14:0ACP) => acyl carrier protein + 1,2-ditetradecanoyl-sn-glycerol 3-phosphate  (cytoplasm)
   Genes: CXF75_RS19040 or CXF75_RS08035
   MetaNetX MNXR81582

37. Lysophospholipase L1 (2-acylglycerophosphotidate, n-C14:0) (LPLIPAL1A140), EC 3.1.1.5
   1-tetradecanoyl-sn-glycerol 3-phosphate + H2O => Glycerol 3-phosphate + H+ + tetradecanoate (n-C14:0)  (cytoplasm)
   Genes: CXF75_RS16970 or CXF75_RS19620
   MetaNetX MNXR3270

38. glycerol-3-phosphate acyltransferase (C14:1) (G3PAT141), EC 2.3.1.15
   Glycerol 3-phosphate + cis-tetradec-7-enoyl-[acyl-carrier protein] (n-C14:1) => 1-tetradec-7-enoyl-sn-glycerol 3-phosphate + acyl carrier protein  (cytoplasm)
   Genes: CXF75_RS20185 or (CXF75_RS09660 and CXF75_RS05900)
   MetaNetX MNXR69066

39. 1-tetradec-7-enoyl-sn-glycerol 3-phosphate O-acyltransferase (n-C14:1) (AGPAT141), EC 2.3.1.51
   1-tetradec-7-enoyl-sn-glycerol 3-phosphate + cis-tetradec-7-enoyl-[acyl-carrier protein] (n-C14:1) => acyl carrier protein + 1,2-ditetradec-7-enoyl-sn-glycerol 3-phosphate  (cytoplasm)
   Genes: CXF75_RS08035 or CXF75_RS19040
   MetaNetX MNXR68313

40. CDP-diacylglycerol synthetase (n-C14:1) (DASYN141), EC 2.7.7.41
   CTP + H+ + 1,2-ditetradec-7-enoyl-sn-glycerol 3-phosphate => CDP-1,2-ditetradec-7-enoylglycerol + Diphosphate  (cytoplasm)
   Genes: CXF75_RS14275
   MetaNetX MNXR68649

41. Phosphatidylglycerol synthase (n-C14:1) (PGSA141), EC 2.7.8.5
   CDP-1,2-ditetradec-7-enoylglycerol + Glycerol 3-phosphate => CMP + H+ + Phosphatidylglycerophosphate (ditetradec-7-enoyl, n-C14:1)  (cytoplasm)
   Genes: CXF75_RS02315 or CXF75_RS10690
   MetaNetX MNXR69694

42. phosphatidylglycerol phosphate phosphatase (n-C14:1) (PGPP141), EC 3.1.3.27
   H2O + Phosphatidylglycerophosphate (ditetradec-7-enoyl, n-C14:1) => Phosphatidylglycerol (ditetradec-7-enoyl, n-C14:1) + phosphate  (cytoplasm)
   Genes: CXF75_RS07370
   MetaNetX MNXR94244

43. Phosphatidylserine syntase (n-C14:1) (PSSA141), EC 2.7.8.8
   CDP-1,2-ditetradec-7-enoylglycerol + L-serine => CMP + H+ + phosphatidylserine (ditetradec-7-enoyl, n-C14:1)  (cytoplasm)
   Genes: CXF75_RS01895
   MetaNetX MNXR69814

44. Phosphatidylserine decarboxylase (n-C14:1) (PSD141), EC 4.1.1.65
   H+ + phosphatidylserine (ditetradec-7-enoyl, n-C14:1) => CO2 + phosphatidylethanolamine (ditetradec-7-enoyl, n-C14:1)  (cytoplasm)
   Genes: CXF75_RS12610
   MetaNetX MNXR94266

45. Lysophospholipase L1 (2-acylglycerophosphotidate, n-C14:1) (LPLIPAL1A141), EC 3.1.1.5
   1-tetradec-7-enoyl-sn-glycerol 3-phosphate + H2O => Glycerol 3-phosphate + H+ + tetradecenoate (n-C14:1)  (cytoplasm)
   Genes: CXF75_RS16970 or CXF75_RS19620
   MetaNetX MNXR69333

46. glycerol-3-phosphate acyltransferase (C16:0) (G3PAT160), EC 2.3.1.15
   Glycerol 3-phosphate + Palmitoyl-ACP (n-C16:0ACP) => 1-hexadecanoyl-sn-glycerol 3-phosphate + acyl carrier protein  (cytoplasm)
   Genes: CXF75_RS20185 or (CXF75_RS05900 and CXF75_RS09660)
   MetaNetX MNXR69067

47. palmitoyl-1-acylglycerol-3-phosphate O-acyltransferase (ACOAAGPAT160), EC 2.3.1.51
   1-hexadecanoyl-sn-glycerol 3-phosphate + Palmitoyl-CoA (n-C16:0CoA) => CoA + 1,2-dihexadecanoyl-sn-glycerol 3-phosphate  (cytoplasm)
   Genes: CXF75_RS08035 or CXF75_RS19040
   MetaNetX MNXR94332

48. CDP-diacylglycerol synthetase (n-C16:0) (DASYN160), EC 2.7.7.41
   CTP + H+ + 1,2-dihexadecanoyl-sn-glycerol 3-phosphate => CDP-1,2-dihexadecanoylglycerol + Diphosphate  (cytoplasm)
   Genes: CXF75_RS14275
   MetaNetX MNXR82153

49. Phosphatidylglycerol synthase (n-C16:0) (PGSA160), EC 2.7.8.5
   CDP-1,2-dihexadecanoylglycerol + Glycerol 3-phosphate => CMP + H+ + Phosphatidylglycerophosphate (dihexadecanoyl, n-C16:0)  (cytoplasm)
   Genes: CXF75_RS02315 or CXF75_RS10690
   MetaNetX MNXR69695

50. phosphatidylglycerol phosphate phosphatase (n-C16:0) (PGPP160), EC 3.1.3.27
   H2O + Phosphatidylglycerophosphate (dihexadecanoyl, n-C16:0) => Phosphatidylglycerol (dihexadecanoyl, n-C16:0) + phosphate  (cytoplasm)
   Genes: CXF75_RS07370
   MetaNetX MNXR69683

51. Phosphatidylserine syntase (n-C16:0) (PSSA160), EC 2.7.8.8
   CDP-1,2-dihexadecanoylglycerol + L-serine => CMP + H+ + phosphatidylserine (dihexadecanoyl, n-C16:0)  (cytoplasm)
   Genes: CXF75_RS01895
   MetaNetX MNXR69815

52. Phosphatidylserine decarboxylase (n-C16:0) (PSD160), EC 4.1.1.65
   H+ + phosphatidylserine (dihexadecanoyl, n-C16:0) => CO2 + phosphatidylethanolamine (dihexadecanoyl, n-C16:0)  (cytoplasm)
   Genes: CXF75_RS12610
   MetaNetX MNXR69804

53. 1-hexadecanoyl-sn-glycerol 3-phosphate O-acyltransferase (n-C16:0) (AGPAT160), EC 2.3.1.51
   1-hexadecanoyl-sn-glycerol 3-phosphate + Palmitoyl-ACP (n-C16:0ACP) => acyl carrier protein + 1,2-dihexadecanoyl-sn-glycerol 3-phosphate  (cytoplasm)
   Genes: CXF75_RS08035 or CXF75_RS19040
   MetaNetX MNXR81583

54. Lysophospholipase L1 (2-acylglycerophosphotidate, n-C16:0) (LPLIPAL1A160), EC 3.1.1.5
   1-hexadecanoyl-sn-glycerol 3-phosphate + H2O => Glycerol 3-phosphate + H+ + Hexadecanoate (n-C16:0)  (cytoplasm)
   Genes: CXF75_RS16970 or CXF75_RS19620
   MetaNetX MNXR69334

55. glycerol-3-phosphate acyltransferase (C16:1) (G3PAT161), EC 2.3.1.15
   Glycerol 3-phosphate + cis-hexadec-9-enoyl-[acyl-carrier protein] (n-C16:1) => 1-hexadec-9-enoyl-sn-glycerol 3-phosphate + acyl carrier protein  (cytoplasm)
   Genes: CXF75_RS20185 or (CXF75_RS05900 and CXF75_RS09660)
   MetaNetX MNXR82925

56. 1-hexadec-7-enoyl-sn-glycerol 3-phosphate O-acyltransferase (n-C16:1) (AGPAT161), EC 2.3.1.51
   1-hexadec-9-enoyl-sn-glycerol 3-phosphate + cis-hexadec-9-enoyl-[acyl-carrier protein] (n-C16:1) => acyl carrier protein + 1,2-dihexadec-9-enoyl-sn-glycerol 3-phosphate  (cytoplasm)
   Genes: CXF75_RS08035 or CXF75_RS19040
   MetaNetX MNXR81585

57. CDP-diacylglycerol synthetase (n-C16:1) (DASYN161), EC 2.7.7.41
   CTP + H+ + 1,2-dihexadec-9-enoyl-sn-glycerol 3-phosphate => CDP-1,2-dihexadec-9-enoylglycerol + Diphosphate  (cytoplasm)
   Genes: CXF75_RS14275
   MetaNetX MNXR68652

58. Phosphatidylglycerol synthase (n-C16:1) (PGSA161), EC 2.7.8.5
   CDP-1,2-dihexadec-9-enoylglycerol + Glycerol 3-phosphate => CMP + H+ + Phosphatidylglycerophosphate (dihexadec-9-enoyl, n-C16:1)  (cytoplasm)
   Genes: CXF75_RS02315 or CXF75_RS10690
   MetaNetX MNXR69697

59. phosphatidylglycerol phosphate phosphatase (n-C16:1) (PGPP161), EC 3.1.3.27
   H2O + Phosphatidylglycerophosphate (dihexadec-9-enoyl, n-C16:1) => Phosphatidylglycerol (dihexadec-9-enoyl, n-C16:1) + phosphate  (cytoplasm)
   Genes: CXF75_RS07370
   MetaNetX MNXR69685

60. Phosphatidylserine syntase (n-C16:1) (PSSA161), EC 2.7.8.8
   CDP-1,2-dihexadec-9-enoylglycerol + L-serine => CMP + H+ + phosphatidylserine (dihexadec-9-enoyl, n-C16:1)  (cytoplasm)
   Genes: CXF75_RS01895
   MetaNetX MNXR69816

61. Phosphatidylserine decarboxylase (n-C16:1) (PSD161), EC 4.1.1.65
   H+ + phosphatidylserine (dihexadec-9-enoyl, n-C16:1) => CO2 + phosphatidylethanolamine (dihexadec-9enoyl, n-C16:1)  (cytoplasm)
   Genes: CXF75_RS12610
   MetaNetX MNXR84036

62. Lysophospholipase L1 (2-acylglycerophosphotidate, n-C16:1) (LPLIPAL1A161), EC 3.1.1.5
   1-hexadec-9-enoyl-sn-glycerol 3-phosphate + H2O => Glycerol 3-phosphate + H+ + Hexadecenoate (n-C16:1)  (cytoplasm)
   Genes: CXF75_RS16970 or CXF75_RS19620
   MetaNetX MNXR80380

63. glycerol-3-phosphate acyltransferase (C18:0) (G3PAT180), EC 2.3.1.15
   Glycerol 3-phosphate + Octadecanoyl-ACP (n-C18:0ACP) => 1-octadecanoyl-sn-glycerol 3-phosphate + acyl carrier protein  (cytoplasm)
   Genes: CXF75_RS20185 or (CXF75_RS05900 and CXF75_RS09660)
   MetaNetX MNXR82926

64. 1-octadecanoyl-sn-glycerol 3-phosphate O-acyltransferase (n-C18:0) (AGPAT180), EC 2.3.1.51
   1-octadecanoyl-sn-glycerol 3-phosphate + Octadecanoyl-ACP (n-C18:0ACP) => acyl carrier protein + 1,2-dioctadecanoyl-sn-glycerol 3-phosphate  (cytoplasm)
   Genes: CXF75_RS08035 or CXF75_RS19040
   MetaNetX MNXR81586

65. Lysophospholipase L1 (2-acylglycerophosphotidate, n-C18:0) (LPLIPAL1A180), EC 3.1.1.5
   1-octadecanoyl-sn-glycerol 3-phosphate + H2O => Glycerol 3-phosphate + H+ + octadecanoate (n-C18:0)  (cytoplasm)
   Genes: CXF75_RS16970 or CXF75_RS19620
   MetaNetX MNXR69336

66. glycerol-3-phosphate acyltransferase (C18:1) (G3PAT181), EC 2.3.1.15
   Glycerol 3-phosphate + cis-octadec-11-enoyl-[acyl-carrier protein] (n-C18:1) => 1-octadec-11-enoyl-sn-glycerol 3-phosphate + acyl carrier protein  (cytoplasm)
   Genes: CXF75_RS20185 or (CXF75_RS09660 and CXF75_RS05900)
   MetaNetX MNXR82928

67. 1-octadec-7-enoyl-sn-glycerol 3-phosphate O-acyltransferase (n-C18:1) (AGPAT181), EC 2.3.1.51
   1-octadec-11-enoyl-sn-glycerol 3-phosphate + cis-octadec-11-enoyl-[acyl-carrier protein] (n-C18:1) => acyl carrier protein + 1,2-dioctadec-11-enoyl-sn-glycerol 3-phosphate  (cytoplasm)
   Genes: CXF75_RS19040 or CXF75_RS08035
   MetaNetX MNXR81588

68. CDP-diacylglycerol synthetase (n-C18:1) (DASYN181), EC 2.7.7.41
   CTP + H+ + 1,2-dioctadec-11-enoyl-sn-glycerol 3-phosphate => CDP-1,2-dioctadec-11-enoylglycerol + Diphosphate  (cytoplasm)
   Genes: CXF75_RS14275
   MetaNetX MNXR68654

69. Phosphatidylglycerol synthase (n-C18:1) (PGSA181), EC 2.7.8.5
   CDP-1,2-dioctadec-11-enoylglycerol + Glycerol 3-phosphate => CMP + H+ + Phosphatidylglycerophosphate (dioctadec-11-enoyl, n-C18:1)  (cytoplasm)
   Genes: CXF75_RS10690 or CXF75_RS02315
   MetaNetX MNXR69699

70. phosphatidylglycerol phosphate phosphatase (n-C18:1) (PGPP181), EC 3.1.3.27
   H2O + Phosphatidylglycerophosphate (dioctadec-11-enoyl, n-C18:1) => Phosphatidylglycerol (dioctadec-11-enoyl, n-C18:1) + phosphate  (cytoplasm)
   Genes: CXF75_RS07370
   MetaNetX MNXR69687

71. Phosphatidylserine syntase (n-C18:1) (PSSA181), EC 2.7.8.8
   CDP-1,2-dioctadec-11-enoylglycerol + L-serine => CMP + H+ + phosphatidylserine (dioctadec-11-enoyl, n-C18:1)  (cytoplasm)
   Genes: CXF75_RS01895
   MetaNetX MNXR69818

72. Phosphatidylserine decarboxylase (n-C18:1) (PSD181), EC 4.1.1.65
   H+ + phosphatidylserine (dioctadec-11-enoyl, n-C18:1) => CO2 + phosphatidylethanolamine (dioctadec-11-enoyl, n-C18:1)  (cytoplasm)
   Genes: CXF75_RS12610
   MetaNetX MNXR69807

73. Lysophospholipase L1 (2-acylglycerophosphotidate, n-C18:1) (LPLIPAL1A181), EC 3.1.1.5
   1-octadec-11-enoyl-sn-glycerol 3-phosphate + H2O => Glycerol 3-phosphate + H+ + octadecenoate (n-C18:1)  (cytoplasm)
   Genes: CXF75_RS16970 or CXF75_RS19620
   MetaNetX MNXR69337

74. anteisopentadecanoyl-glycerol-3-phosphate O-acyltransferase (G3PATAI15), EC 2.3.1.15
   fa4coa,Anteiso-C15:0 CoA Anteisopentadecanoyl-CoA + Glycerol 3-phosphate + H+ => 1-anteisopentadecanoyl-sn-glycerol 3-phosphate (12-methyl-tetradecanoyl, anteiso-C15) + CoA  (cytoplasm)
   Genes: CXF75_RS20185 or (CXF75_RS09660 and CXF75_RS05900)
   MetaNetX MNXR28666

75. anteisopentadecanoyl-1-acylglycerol-3-phosphate O-acyltransferase (ACOAAGPATAI15), EC 2.3.1.51
   1-anteisopentadecanoyl-sn-glycerol 3-phosphate (12-methyl-tetradecanoyl, anteiso-C15) + fa4coa,Anteiso-C15:0 CoA Anteisopentadecanoyl-CoA => CoA + H+ + 1,2-dianteisopentadecanoyl-sn-glycerol 3-phosphate (12-methyl-tetradecanoyl, anteiso-C15)  (cytoplasm)
   Genes: CXF75_RS19040 or CXF75_RS08035
   MetaNetX MNXR28675

76. anteisopentadecanoyl-phosphatidate cytidylyltransferase (DASYNAI15), EC 2.7.7.41
   CTP + H+ + 1,2-dianteisopentadecanoyl-sn-glycerol 3-phosphate (12-methyl-tetradecanoyl, anteiso-C15) => CDP-1,2-dianteisopentadecanoylglycerol (12-methyl-tetradecanoyl, anteiso-C15) + Diphosphate  (cytoplasm)
   Genes: CXF75_RS14275
   MetaNetX MNXR80505

77. anteisopentadecanoyl-CDPdiacylglycerolsn-glycerol-3-phosphate 3-phosphatidyltransferase (PGSAAI15), EC 2.7.8.5
   CDP-1,2-dianteisopentadecanoylglycerol (12-methyl-tetradecanoyl, anteiso-C15) + Glycerol 3-phosphate => CMP + H+ + Phosphatidylglycerophosphate (12-methyl-tetradecanoyl, anteiso-C15)  (cytoplasm)
   Genes: CXF75_RS02315 or CXF75_RS10690
   MetaNetX MNXR28720

78. anteisopentadecanoyl-Phosphatidylglycerophosphate phosphohydrolase (PGPPAI15), EC 3.1.3.27
   H2O + Phosphatidylglycerophosphate (12-methyl-tetradecanoyl, anteiso-C15) => Phosphatidylglycerol (12-methyl-tetradecanoyl, anteiso-C15) + phosphate  (cytoplasm)
   Genes: CXF75_RS07370
   MetaNetX MNXR28726

79. anteisopentadecanoyl-CDPdiacylglycerol-serine O-phosphatidyltransferase (PSSAAI15), EC 2.7.8.8
   CDP-1,2-dianteisopentadecanoylglycerol (12-methyl-tetradecanoyl, anteiso-C15) + L-serine => CMP + H+ + Phosphatidylserine (12-methyl-tetradecanoyl, anteiso-C15)  (cytoplasm)
   Genes: CXF75_RS01895
   MetaNetX MNXR28687

80. anteisopentadecanoyl-phosphatidylserine decarboxylase (PSDAI15), EC 4.1.1.65
   H+ + Phosphatidylserine (12-methyl-tetradecanoyl, anteiso-C15) => CO2 + Phosphatidylethanolamine (12-methyl-tetradecanoyl, anteiso-C15)  (cytoplasm)
   Genes: CXF75_RS12610
   MetaNetX MNXR28693

81. anteisoheptadecanoyl-glycerol-3-phosphate O-acyltransferase (G3PATAI17), EC 2.3.1.15
   fa12coa,Anteiso-C17:0 CoA Anteisoheptadecanoyl-CoA + Glycerol 3-phosphate => 1-anteisoheptadecanoyl-sn-glycerol 3-phosphate (14-methyl-hexadecanoyl, anteiso-C17) + CoA  (cytoplasm)
   Genes: CXF75_RS20185 or (CXF75_RS09660 and CXF75_RS05900)
   MetaNetX MNXR28663

82. anteisoheptadecanoyl-1-acylglycerol-3-phosphate O-acyltransferase (ACOAAGPATAI17), EC 2.3.1.51
   1-anteisoheptadecanoyl-sn-glycerol 3-phosphate (14-methyl-hexadecanoyl, anteiso-C17) + fa12coa,Anteiso-C17:0 CoA Anteisoheptadecanoyl-CoA => CoA + 1,2-dianteisoheptadecanoyl-sn-glycerol 3-phosphate (14-methyl-hexadecanoyl, anteiso-C17)  (cytoplasm)
   Genes: CXF75_RS19040 or CXF75_RS08035
   MetaNetX MNXR28671

83. anteisoheptadecanoyl-phosphatidate cytidylyltransferase (DASYNAI17), EC 2.7.7.41
   CTP + H+ + 1,2-dianteisoheptadecanoyl-sn-glycerol 3-phosphate (14-methyl-hexadecanoyl, anteiso-C17) => CDP-1,2-dianteisoheptadecanoylglycerol (14-methyl-hexadecanoyl, anteiso-C17) + Diphosphate  (cytoplasm)
   Genes: CXF75_RS14275
   MetaNetX MNXR80502

84. anteisoheptadecanoyl-CDPdiacylglycerolsn-glycerol-3-phosphate 3-phosphatidyltransferase (PGSAAI17), EC 2.7.8.5
   CDP-1,2-dianteisoheptadecanoylglycerol (14-methyl-hexadecanoyl, anteiso-C17) + Glycerol 3-phosphate => CMP + H+ + Phosphatidylglycerophosphate (14-methyl-hexadecanoyl, anteiso-C17)  (cytoplasm)
   Genes: CXF75_RS02315 or CXF75_RS10690
   MetaNetX MNXR28717

85. anteisoheptadecanoyl-Phosphatidylglycerophosphate phosphohydrolase (PGPPAI17), EC 3.1.3.27
   H2O + Phosphatidylglycerophosphate (14-methyl-hexadecanoyl, anteiso-C17) => Phosphatidylglycerol (14-methyl-hexadecanoyl, anteiso-C17) + phosphate  (cytoplasm)
   Genes: CXF75_RS07370
   MetaNetX MNXR28723

86. anteisoheptadecanoyl-CDPdiacylglycerol-serine O-phosphatidyltransferase (PSSAAI17), EC 2.7.8.8
   CDP-1,2-dianteisoheptadecanoylglycerol (14-methyl-hexadecanoyl, anteiso-C17) + L-serine => CMP + H+ + Phosphatidylserine (14-methyl-hexadecanoyl, anteiso-C17)  (cytoplasm)
   Genes: CXF75_RS01895
   MetaNetX MNXR28684

87. anteisoheptadecanoyl-phosphatidylserine decarboxylase (PSDAI17), EC 4.1.1.65
   H+ + Phosphatidylserine (14-methyl-hexadecanoyl, anteiso-C17) => CO2 + Phosphatidylethanolamine (14-methyl-hexadecanoyl, anteiso-C17)  (cytoplasm)
   Genes: CXF75_RS12610
   MetaNetX MNXR28690

88. isotetradecanoyl-glycerol-3-phosphate O-acyltransferase (G3PATI14), EC 2.3.1.15
   Glycerol 3-phosphate + H+ + fa1coa,Iso-C14:0 CoA Isotetradecanoyl-CoA => 1-isotetradecanoyl-sn-glycerol 3-phosphate (12-methyl-tridecanoyl, iso-C14) + CoA  (cytoplasm)
   Genes: CXF75_RS20185 or (CXF75_RS09660 and CXF75_RS05900)
   MetaNetX MNXR28664

89. isotetradecanoyl-1-acylglycerol-3-phosphate O-acyltransferase (ACOAAGPATI14), EC 2.3.1.51
   1-isotetradecanoyl-sn-glycerol 3-phosphate (12-methyl-tridecanoyl, iso-C14) + fa1coa,Iso-C14:0 CoA Isotetradecanoyl-CoA => CoA + H+ + 1,2-diisotetradecanoyl-sn-glycerol 3-phosphate (12-methyl-tridecanoyl, iso-C14)  (cytoplasm)
   Genes: CXF75_RS08035 or CXF75_RS19040
   MetaNetX MNXR28673

90. isotetradecanoyl-phosphatidate cytidylyltransferase (DASYNI14), EC 2.7.7.41
   CTP + H+ + 1,2-diisotetradecanoyl-sn-glycerol 3-phosphate (12-methyl-tridecanoyl, iso-C14) => CDP-1,2-diisotetradecanoylglycerol (12-methyl-tridecanoyl, iso-C14) + Diphosphate  (cytoplasm)
   Genes: CXF75_RS14275
   MetaNetX MNXR80503